Organism: Duganella radicis. Proteins placed by automatic annotation (unreviewed entries).

Sub-pathway: (S)-dihydroorotate from bicarbonate
Step 1 of 3: carbamoyl-phosphate synthase (glutamine-hydrolyzing) (EC 6.3.5.5); glutaminase (EC 3.5.1.2). Genes: carA (GM676_04725, A0A6L6PE84)
  hydrogencarbonate + L-glutamine + 2 ATP + H2O = carbamoyl phosphate + L-glutamate + 2 ADP + phosphate + 2 H(+) [RHEA:18633]
  L-glutamine + H2O = L-glutamate + NH4(+) [RHEA:15889]
Step 1 of 3: carbamoyl-phosphate synthase (glutamine-hydrolyzing) (EC 6.3.5.5); carbamoyl-phosphate synthase (ammonia) (EC 6.3.4.16). Genes: carB (GM676_04730, A0A6L6PCS6)
  hydrogencarbonate + L-glutamine + 2 ATP + H2O = carbamoyl phosphate + L-glutamate + 2 ADP + phosphate + 2 H(+) [RHEA:18633]
  hydrogencarbonate + NH4(+) + 2 ATP = carbamoyl phosphate + 2 ADP + phosphate + 2 H(+) [RHEA:18029]
Step 2 of 3: aspartate carbamoyltransferase (EC 2.1.3.2). Genes: pyrB (GM676_21040, A0A6L6PLQ1)
  carbamoyl phosphate + L-aspartate = N-carbamoyl-L-aspartate + phosphate + H(+) [RHEA:20013]
Step 3 of 3: dihydroorotase (EC 3.5.2.3). Genes: pyrC (GM676_14535, A0A6L6PII3)
  (S)-dihydroorotate + H2O = N-carbamoyl-L-aspartate + H(+) [RHEA:24296]

Sub-pathway: orotate from (S)-dihydroorotate (quinone route)
Step 1 of 1: dihydroorotate dehydrogenase (quinone) (EC 1.3.5.2). Genes: pyrD (GM676_16855, A0A6L6PJH4)
  (S)-dihydroorotate + a quinone = orotate + a quinol [RHEA:30187]

Sub-pathway: UMP from orotate
Step 1 of 2: orotate phosphoribosyltransferase (EC 2.4.2.10). Genes: pyrE (GM676_26500, A0A6L6PR25)
  orotidine 5'-phosphate + diphosphate = orotate + 5-phospho-alpha-D-ribose 1-diphosphate [RHEA:10380]
Step 2 of 2: orotidine-5'-phosphate decarboxylase (EC 4.1.1.23). Genes: pyrF (GM676_10995, A0A6L6PGD2)
  orotidine 5'-phosphate + H(+) = UMP + CO2 [RHEA:11596]

Pathway: UMP biosynthesis via de novo pathway (pyrimidine metabolism) in Duganella radicis.
